One subsystem of EMBL GEMs Micromonospora sediminicola DSM 45794, a genome-scale metabolic model of Micromonospora sediminicola DSM 45794: 4 reactions and 1 gene.
The model file names no subsystems; reactions are grouped by the subsystem or pathway that their identifiers have in BiGG, VMH, KEGG or MetaCyc, so a group may be only a fragment of its pathway.

- H2O + 2-Methylprop-2-enoyl-CoA -> (S)-3-Hydroxyisobutyryl-CoA in the cytosol. 3-hydroxyacyl-CoA dehydratase (3-hydroxyisobutyryl-CoA) (mitochondria) (EC 4.2.1.17), no gene assigned.
- H2O + Trans-2-Methylbut-2-enoyl-CoA <-> (S)-3-Hydroxy-2-methylbutyryl-CoA in the cytosol. 2 Methylprop 2 enoyl CoA  2 Methylbut 2 enoyl CoA (EC 4.2.1.17), encoded by WP_091565682.1.
- NAD+ + (S)-3-Hydroxy-2-methylbutyryl-CoA <-> H+ + NADH + 2-Methyl-3-acetoacetyl-CoA in the cytosol. 3 hydroxyacyl CoA dehydrogenase  2 Methylacetoacetyl CoA (EC 1.1.1.35), no gene assigned.
- CoA + 2-Methyl-3-acetoacetyl-CoA -> Acetyl-CoA + Propanoyl-CoA in the cytosol. 2-Methylacetyl-CoA thiolase (EC 2.3.1.9), no gene assigned.

Subsystem: Valine, leucine and isoleucine degradation